Fructose and mannose metabolism - Eutypa lata
KEGG pathway ela00051
Organism: Eutypa lata (Eukaryotes > Fungi > Ascomycetes > Sordariomycetes)
Projected from a reference pathway through KEGG orthologs, so not all of it need apply to this organism.
Only part of this genome's gene assignments is listed here.
Class: Metabolism > Carbohydrate metabolism

[GDP-Man biosynthesis, Man => GDP-Man (module M01015, complete in this genome)]
1) D-Mannose => D-Mannose 6-phosphate. ATP + D-Mannose <=> ADP + D-Mannose 6-phosphate (R01326, EC 2.7.1.1). Catalysed by hexokinase: UCREL1_5434, UCREL1_8018, UCREL1_8535, UCREL1_9027.
2) D-Mannose 6-phosphate <=> D-Mannose 1-phosphate (R01818, EC 5.4.2.8). Catalysed by phosphomannomutase: UCREL1_5725.
3) D-Mannose 1-phosphate => GDP-mannose. GTP + D-Mannose 1-phosphate <=> Diphosphate + GDP-mannose (R00885, EC 2.7.7.13). Catalysed by mannose-1-phosphate guanylyltransferase: UCREL1_8118.

[Further reactions]
  D-Fructose 6-phosphate <=> D-Mannose 6-phosphate. D-Mannose 6-phosphate <=> D-Fructose 6-phosphate (R00772, EC 5.3.1.8). Catalysed by mannose-6-phosphate isomerase: UCREL1_3806, UCREL1_9001.
  GDP-mannose => GDP-4-dehydro-6-deoxy-D-mannose. GDP-mannose <=> GDP-4-dehydro-6-deoxy-D-mannose + H2O (R00888, EC 4.2.1.47). Catalysed by GDPmannose 4,6-dehydratase: UCREL1_7381.
  D-Fructose => D-Fructose 6-phosphate. ATP + D-Fructose <=> ADP + D-Fructose 6-phosphate (R00760, EC 2.7.1.1). Catalysed by hexokinase: UCREL1_5434, UCREL1_8018, UCREL1_8535, UCREL1_9027.
  D-Fructose 6-phosphate => D-Fructose 1,6-bisphosphate. ATP + D-Fructose 6-phosphate <=> ADP + D-Fructose 1,6-bisphosphate (R00756, EC 2.7.1.11). Catalysed by 6-phosphofructokinase 1: UCREL1_7894.
  D-Fructose 1,6-bisphosphate => D-Fructose 6-phosphate. D-Fructose 1,6-bisphosphate + H2O <=> D-Fructose 6-phosphate + Orthophosphate (R00762, EC 3.1.3.11). Catalysed by fructose-1,6-bisphosphatase I: UCREL1_5939.
  D-Fructose 1,6-bisphosphate <=> D-Glyceraldehyde 3-phosphate. D-Fructose 1,6-bisphosphate <=> Glycerone phosphate + D-Glyceraldehyde 3-phosphate (R01068, EC 4.1.2.13). Catalysed by fructose-bisphosphate aldolase, class II: UCREL1_2270, UCREL1_3713, UCREL1_3870, UCREL1_9086.
  D-Glyceraldehyde 3-phosphate <=> Glycerone phosphate (R01015, EC 5.3.1.1). Catalysed by triosephosphate isomerase (TIM): UCREL1_8308, UCREL1_9083.
  D-Fructose 6-phosphate => beta-D-Fructose 2,6-bisphosphate. ATP + D-Fructose 6-phosphate <=> ADP + beta-D-Fructose 2,6-bisphosphate (R13202, EC 2.7.1.105). Catalysed by 6-phosphofructo-2-kinase: UCREL1_4180.
  beta-D-Fructose 2,6-bisphosphate => D-Fructose 6-phosphate. beta-D-Fructose 2,6-bisphosphate + H2O <=> D-Fructose 6-phosphate + Orthophosphate (R00763, EC 3.1.3.46). Catalysed by 6-phosphofructo-2-kinase / fructose-2,6-biphosphatase 4: UCREL1_11406.
  D-Fructose 1-phosphate <=> Glycerone phosphate + D-Glyceraldehyde (R02568, EC 4.1.2.13). Catalysed by fructose-bisphosphate aldolase, class II: UCREL1_2270, UCREL1_3713, UCREL1_3870, UCREL1_9086.
  D-Glyceraldehyde => D-Glyceraldehyde 3-phosphate. ATP + D-Glyceraldehyde <=> ADP + D-Glyceraldehyde 3-phosphate (R01059, EC 2.7.1.28). Catalysed by triose/dihydroxyacetone kinase / FAD-AMP lyase (cyclizing): UCREL1_5454, UCREL1_9085.
  1,4-beta-D-Mannan => D-Mannose. 1,4-beta-D-Mannan + (n-1) H2O <=> n D-Mannose (R01332, EC 3.2.1.78). Catalysed by mannan endo-1,4-beta-mannosidase: UCREL1_824; mannan endo-1,4-beta-mannosidase: UCREL1_1714, UCREL1_2734, UCREL1_31, UCREL1_3536.
  GDP-mannose => 2-(alpha-D-Mannosyl)-3-phosphoglycerate. GDP-mannose + 3-Phospho-D-glycerate <=> GDP + 2-(alpha-D-Mannosyl)-3-phosphoglycerate (R05768, EC 2.4.1.217). Catalysed by mannosyl-3-phosphoglycerate synthase: UCREL1_10936.
  Fructan => D-Fructose. Fructan(n+1) + H2O <=> D-Fructose + Fructan(n) (R00879, EC 3.2.1.80). Catalysed by fructan beta-fructosidase: UCREL1_450.
  L-Rhamnofuranose => L-Rhamnono-1,4-lactone. L-Rhamnofuranose + NAD+ <=> L-Rhamnono-1,4-lactone + NADH + H+ (R03942, EC 1.1.1.173). Catalysed by L-rhamnose 1-dehydrogenase: UCREL1_2272, UCREL1_7808.
  L-Rhamnono-1,4-lactone => L-Rhamnonate. L-Rhamnono-1,4-lactone + H2O <=> L-Rhamnonate (R03772, EC 3.1.1.65). Catalysed by L-rhamnono-1,4-lactonase: UCREL1_7301.
  L-Rhamnonate => 2-Dehydro-3-deoxy-L-rhamnonate. L-Rhamnonate <=> 2-Dehydro-3-deoxy-L-rhamnonate + H2O (R03774, EC 4.2.1.90). Catalysed by L-rhamnonate dehydratase: UCREL1_7807.
  ADP-mannose => D-Mannose 1-phosphate. ADP-mannose + H2O <=> AMP + D-Mannose 1-phosphate (R02677, EC 3.6.1.21). Catalysed by ADP-sugar diphosphatase: UCREL1_2814.
  D-Sorbitol <=> D-Fructose. D-Sorbitol + NAD+ <=> D-Fructose + NADH + H+ (R00875, EC 1.1.1.14). Catalysed by L-iditol 2-dehydrogenase: UCREL1_1118, UCREL1_1829, UCREL1_3960, UCREL1_9636.
  D-Allose 6-phosphate <=> D-Allulose 6-phosphate (R09030, EC 5.3.1.6). Catalysed by ribose 5-phosphate isomerase B: UCREL1_9084.
  L-Sorbose => D-Sorbitol. D-Sorbitol + NADP+ <=> L-Sorbose + NADPH + H+ (R07346, EC 1.1.1.289). Catalysed by sorbose reductase: UCREL1_4732, UCREL1_5183, UCREL1_7416.
  L-Rhamnose => L-Rhamnono-1,4-lactone. L-Rhamnose + NADP+ <=> L-Rhamnono-1,4-lactone + NADPH + H+ (R10788, EC 1.1.1.377, 1.1.1.378). Catalysed by L-rhamnose 1-dehydrogenase: UCREL1_2272, UCREL1_7808.
  L-Rhamnose => L-Rhamnono-1,4-lactone. L-Rhamnose + NAD+ <=> L-Rhamnono-1,4-lactone + NADH + H+ (R10995, EC 1.1.1.378). Catalysed by L-rhamnose 1-dehydrogenase: UCREL1_2272, UCREL1_7808.
  D-Mannitol 1-phosphate <=> D-Fructose 6-phosphate. D-Mannitol 1-phosphate + NAD+ <=> D-Fructose 6-phosphate + NADH + H+ (R00758, EC 1.1.1.17). Catalysed by mannitol-1-phosphate 5-dehydrogenase: UCREL1_9298.

[Modules complete in this genome]
  GDP-Man biosynthesis, Man => GDP-Man (M01015)
  GDP-Man biosynthesis, Fru-6P => GDP-Man (M01000)
